A KEGG organism pathway
Organism: Bactrocera oleae (olive fruit fly) (Eukaryotes > Animals > Insects > Diptera)
Genes are placed on KEGG's reference pathway by orthology. The organism may not use every step.

Reaction sequence 1
1. alpha-D-Glucose => alpha-D-Glucose 6-phosphate. ATP + alpha-D-Glucose <=> ADP + alpha-D-Glucose 6-phosphate (R01786, EC 2.7.1.1). Catalysed by hexokinase: 106616203, Hex-A (106621339), Hex-C (106624935). Alternatively: alpha-D-Glucose + ADP <=> alpha-D-Glucose 6-phosphate + AMP (R09085, EC 2.7.1.147). Catalysed by ADP-dependent glucokinase: 106621546.
2. alpha-D-Glucose 6-phosphate <=> D-Fructose 6-phosphate (R13199, EC 5.3.1.9). Catalysed by glucose-6-phosphate isomerase: Pgi (106618641).
3. D-Fructose 6-phosphate => D-Fructose 1,6-bisphosphate. ATP + D-Fructose 6-phosphate <=> ADP + D-Fructose 1,6-bisphosphate (R00756, EC 2.7.1.11). Catalysed by 6-phosphofructokinase 1: 106616195, Pfk (106623065).
4. D-Fructose 1,6-bisphosphate <=> Glycerone phosphate + D-Glyceraldehyde 3-phosphate (R01068, EC 4.1.2.13). Catalysed by fructose-bisphosphate aldolase, class I: Ald1 (106614371), 106616200, 106625110.
5. Glycerone phosphate <=> D-Glyceraldehyde 3-phosphate. D-Glyceraldehyde 3-phosphate <=> Glycerone phosphate (R01015, EC 5.3.1.1). Catalysed by triosephosphate isomerase (TIM): Tpi (106616257).
6. D-Glyceraldehyde 3-phosphate <=> 3-Phospho-D-glyceroyl phosphate. D-Glyceraldehyde 3-phosphate + Orthophosphate + NAD+ <=> 3-Phospho-D-glyceroyl phosphate + NADH + H+ (R01061, EC 1.2.1.12). Catalysed by glyceraldehyde 3-phosphate dehydrogenase (phosphorylating): Gapdh2 (106614277), 106617017, 106620310.
7. 3-Phospho-D-glyceroyl phosphate <=> 3-Phospho-D-glycerate. ATP + 3-Phospho-D-glycerate <=> ADP + 3-Phospho-D-glyceroyl phosphate (R01512, EC 2.7.2.3). Catalysed by phosphoglycerate kinase: Pgk (106617127).
8. 3-Phospho-D-glycerate <=> 2-Phospho-D-glycerate. 2-Phospho-D-glycerate <=> 3-Phospho-D-glycerate (R01518, EC 5.4.2.11). Catalysed by 2,3-bisphosphoglycerate-dependent phosphoglycerate mutase: Pglym78 (106618783), 106618786, 106618966.
9. 2-Phospho-D-glycerate <=> Phosphoenolpyruvate. 2-Phospho-D-glycerate <=> Phosphoenolpyruvate + H2O (R00658, EC 4.2.1.11). Catalysed by enolase 1/2/3: 106616752, 106625102.
10. Phosphoenolpyruvate => Pyruvate. ATP + Pyruvate <=> ADP + Phosphoenolpyruvate (R00200, EC 2.7.1.40). Catalysed by pyruvate kinase: 106616429, 106623001, 106623030, 106623207.

Reaction sequence 2
1. Oxaloacetate => Phosphoenolpyruvate. GTP + Oxaloacetate <=> GDP + Phosphoenolpyruvate + CO2 (R00431, EC 4.1.1.32). Catalysed by phosphoenolpyruvate carboxykinase (GTP): 106620801. Alternatively: ITP + Oxaloacetate <=> IDP + Phosphoenolpyruvate + CO2 (R00726, EC 4.1.1.32). Catalysed by phosphoenolpyruvate carboxykinase (GTP): 106620801.
2. Phosphoenolpyruvate <=> 2-Phospho-D-glycerate. Reaction R00658 (106616752, 106625102), as in step 9 of reaction sequence 1.
3. 2-Phospho-D-glycerate <=> 3-Phospho-D-glycerate. Reaction R01518 (Pglym78, 106618786, 106618966), as in step 8 of reaction sequence 1.
4. 3-Phospho-D-glycerate <=> 3-Phospho-D-glyceroyl phosphate. Reaction R01512 (Pgk), as in step 7 of reaction sequence 1.
5. 3-Phospho-D-glyceroyl phosphate <=> D-Glyceraldehyde 3-phosphate. Reaction R01061 (Gapdh2, 106617017, 106620310), as in step 6 of reaction sequence 1.
6. D-Glyceraldehyde 3-phosphate <=> Glycerone phosphate. Reaction R01015 (Tpi), as in step 5 of reaction sequence 1.
7. Glycerone phosphate + D-Glyceraldehyde 3-phosphate <=> D-Fructose 1,6-bisphosphate. Reaction R01068 (Ald1, 106616200, 106625110), as in step 4 of reaction sequence 1.
8. D-Fructose 1,6-bisphosphate => D-Fructose 6-phosphate. D-Fructose 1,6-bisphosphate + H2O <=> D-Fructose 6-phosphate + Orthophosphate (R00762, EC 3.1.3.11). Catalysed by fructose-1,6-bisphosphatase I: fbp (106617923).

Reaction sequence 3
1. Pyruvate + Thiamin diphosphate => 2-(alpha-Hydroxyethyl)thiamine diphosphate. Pyruvate + Thiamin diphosphate <=> 2-(alpha-Hydroxyethyl)thiamine diphosphate + CO2 (R00014, EC 1.2.4.1). Catalysed by pyruvate dehydrogenase E1 component subunit alpha: 106620156, 106620171, 118683659; pyruvate dehydrogenase E1 component subunit beta: Pdhb (106615208).
2. 2-(alpha-Hydroxyethyl)thiamine diphosphate + Enzyme N6-(lipoyl)lysine <=> [Dihydrolipoyllysine-residue acetyltransferase] S-acetyldihydrolipoyllysine + Thiamin diphosphate (R03270, EC 1.2.4.1). Catalysed by pyruvate dehydrogenase E1 component subunit alpha: 106620156, 106620171, 118683659; pyruvate dehydrogenase E1 component subunit beta: Pdhb.
3. [Dihydrolipoyllysine-residue acetyltransferase] S-acetyldihydrolipoyllysine <=> Acetyl-CoA + Enzyme N6-(dihydrolipoyl)lysine. Acetyl-CoA + Enzyme N6-(dihydrolipoyl)lysine <=> CoA + [Dihydrolipoyllysine-residue acetyltransferase] S-acetyldihydrolipoyllysine (R02569, EC 2.3.1.12). Catalysed by pyruvate dehydrogenase E2 component (dihydrolipoyllysine-residue acetyltransferase): muc (106616756).
  Alternative to steps 1-3: Pyruvate => Acetyl-CoA. Pyruvate + CoA + NAD+ <=> Acetyl-CoA + CO2 + NADH + H+ (R00209, EC 1.2.1.104). Catalysed by pyruvate dehydrogenase E1 component subunit alpha: 106620156, 106620171, 118683659; pyruvate dehydrogenase E1 component subunit beta: Pdhb; dihydrolipoyl dehydrogenase: 106616341; pyruvate dehydrogenase E2 component (dihydrolipoyllysine-residue acetyltransferase): muc.
4. Enzyme N6-(dihydrolipoyl)lysine <=> Enzyme N6-(lipoyl)lysine. Enzyme N6-(dihydrolipoyl)lysine + NAD+ <=> Enzyme N6-(lipoyl)lysine + NADH + H+ (R07618, EC 1.8.1.4). Catalysed by dihydrolipoyl dehydrogenase: 106616341.

Further reactions
  alpha-D-Glucose <=> beta-D-Glucose (R01602, EC 5.1.3.3). Catalysed by aldose 1-epimerase: 106617160, 106623279.
  beta-D-Glucose => beta-D-Glucose 6-phosphate. ATP + beta-D-Glucose <=> ADP + beta-D-Glucose 6-phosphate (R01600, EC 2.7.1.1). Catalysed by hexokinase: 106616203, Hex-A, Hex-C.
  beta-D-Glucose <=> beta-D-Glucose 6-phosphate. beta-D-Glucose + ADP <=> beta-D-Glucose 6-phosphate + AMP (R09086, EC 2.7.1.147). Catalysed by ADP-dependent glucokinase: 106621546.
  alpha-D-Glucose 6-phosphate => alpha-D-Glucose. alpha-D-Glucose 6-phosphate + H2O <=> alpha-D-Glucose + Orthophosphate (R01788, EC 3.1.3.9). Catalysed by glucose-6-phosphatase: G6P (106625830).
  alpha-D-Glucose 6-phosphate <=> beta-D-Glucose 6-phosphate (R02739, EC 5.1.3.15, 5.3.1.9). Catalysed by glucose-6-phosphate 1-epimerase: 106624388; glucose-6-phosphate isomerase: Pgi.
  alpha-D-Glucose 6-phosphate <=> beta-D-Fructose 6-phosphate (R02740, EC 5.3.1.9). Catalysed by glucose-6-phosphate isomerase: Pgi.
  2,3-Bisphospho-D-glycerate => 2-Phospho-D-glycerate. 2,3-Bisphospho-D-glycerate + H2O <=> 2-Phospho-D-glycerate + Orthophosphate (R09532, EC 3.1.3.80). Catalysed by multiple inositol-polyphosphate phosphatase / 2,3-bisphosphoglycerate 3-phosphatase: Mipp1 (106623122), Mipp2 (106627044).
  Acetate => Acetyl-CoA. ATP + Acetate + CoA <=> AMP + Diphosphate + Acetyl-CoA (R00235, EC 6.2.1.1). Catalysed by acetyl-CoA synthetase: AcCoAS (106627476).
  Acetaldehyde <=> Acetate. Acetaldehyde + NAD+ + H2O <=> Acetate + NADH + H+ (R00710, EC 1.2.1.3). Catalysed by aldehyde dehydrogenase (NAD+): 106620599, 106620603, Aldh (106626849); aldehyde dehydrogenase family 7 member A1: Aldh7A1 (106620466).
  Acetaldehyde <=> Acetate. Acetaldehyde + NADP+ + H2O <=> Acetate + NADPH + H+ (R00711, EC 1.2.1.5). Catalysed by aldehyde dehydrogenase (NAD(P)+): Aldh-III (106618900).
  (S)-Lactate <=> Pyruvate. (S)-Lactate + NAD+ <=> Pyruvate + NADH + H+ (R00703, EC 1.1.1.27). Catalysed by L-lactate dehydrogenase: 106624305, 106624307.
  Ethanol <=> Acetaldehyde. Ethanol + NADP+ <=> Acetaldehyde + NADPH + H+ (R00746, EC 1.1.1.2). Catalysed by alcohol dehydrogenase (NADP+): 106616049.
  Ethanol <=> Acetaldehyde. Ethanol + NAD+ <=> Acetaldehyde + NADH + H+ (R00754, EC 1.1.1.1). Catalysed by alcohol dehydrogenase: 106618811, 106621040, Adh (106621041), 106622688, 106622689; S-(hydroxymethyl)glutathione dehydrogenase / alcohol dehydrogenase: Fdh (106616522).
  D-Glucose 1-phosphate <=> alpha-D-Glucose 6-phosphate (R00959, EC 5.4.2.2). Catalysed by phosphoglucomutase: Pgm1 (106623680), 106624066, 106624285.

Name of this pathway: Glycolysis / Gluconeogenesis - Bactrocera oleae (olive fruit fly)
KEGG pathway bod00010
Class: Metabolism > Carbohydrate metabolism

Modules complete in this genome
  Glycolysis, core module involving three-carbon compounds (M00002)
  Gluconeogenesis, oxaloacetate => fructose-6P (M00003)
  Glycolysis (Embden-Meyerhof pathway), glucose => pyruvate (M00001)
  Pyruvate oxidation, pyruvate => acetyl-CoA (M00307)
